Base excision repair - Usitatibacter rugosus
KEGG pathway uru03410
Organism: Usitatibacter rugosus (Prokaryotes > Bacteria > Betaproteobacteria > Usitatibacter)
Genes are placed on KEGG's reference pathway by orthology. The organism may not use every step.
Class: Genetic Information Processing > Replication and repair

Base excision repair (BER) is the predominant DNA damage repair pathway for the processing of small base lesions, derived from oxidation and alkylation damages. BER is normally defined as DNA repair initiated by lesion-specific DNA glycosylases and completed by either of the two sub-pathways: short-patch BER where only one nucleotide is replaced and long-patch BER where 2-13 nucleotides are replaced. Each sub-pathway of BER relies on the formation of protein complexes that assemble at the site of the DNA lesion and facilitate repair in a coordinated fashion. This process of complex formation appears to provide an increase in specificity and efficiency to the BER pathway, thereby facilitating the maintenance of genome integrity by preventing the accumulation of highly toxic repair intermediates.

## Genes
* nth (DSM104443_02721): Endonuclease III [K10773; EC 3.2.2.-, 4.2.99.18]
* DSM104443_02416: Putative 3-methyladenine DNA glycosylase [K03652; EC 3.2.2.21]
* mutM_1 (DSM104443_00371): Formamidopyrimidine-DNA glycosylase [K10563; EC 3.2.2.23, 4.2.99.18]
* mutM_2 (DSM104443_02032): Formamidopyrimidine-DNA glycosylase [K10563; EC 3.2.2.23, 4.2.99.18]
* alkA_2 (DSM104443_02554): DNA-3-methyladenine glycosylase [K01247; EC 3.2.2.21]
* alkA_1 (DSM104443_00205): putative bifunctional transcriptional activator/DNA repair enzyme AlkA [K13529; EC 3.2.2.21]
* tag (DSM104443_02397): DNA-3-methyladenine glycosylase 1 [K01246; EC 3.2.2.20]
* DSM104443_01973: hypothetical protein [K21929; EC 3.2.2.27]
* exoA (DSM104443_04145): Exodeoxyribonuclease [K01142; EC 3.1.11.2]
* xthA (DSM104443_04184): Exodeoxyribonuclease III [K01142; EC 3.1.11.2]
* polA_1 (DSM104443_00156): DNA polymerase I [K02335; EC 2.7.7.7]
* recJ (DSM104443_02560): Single-stranded-DNA-specific exonuclease RecJ [K07462; EC 3.1.-.-]
* ligA (DSM104443_01017): DNA ligase [K01972; EC 6.5.1.2]
